Pathway: Cysteine and methionine metabolism - Paracoccus jeotgali
KEGG pathway paru00270
Organism: Paracoccus jeotgali (Prokaryotes > Bacteria > Alphaproteobacteria > Paracoccus)
The steps and any description are KEGG's general ones. This genome's genes are matched to them by orthology.
Class: Metabolism > Amino acid metabolism

Cysteine biosynthesis, serine => cysteine (module M00021, complete in this genome)
(1) L-Serine <=> O-Acetyl-L-serine. L-Serine + Acetyl-CoA <=> O-Acetyl-L-serine + CoA (R00586, EC 2.3.1.30). Catalysed by serine O-acetyltransferase: cysE (CYR75_03645).
(2) O-Acetyl-L-serine + Hydrogen sulfide => L-Cysteine. O-Acetyl-L-serine + Hydrogen sulfide <=> L-Cysteine + Acetate (R00897, EC 2.5.1.47). Catalysed by cysteine synthase: CYR75_06460, CYR75_15810.

Methionine biosynthesis, aspartate => homoserine => methionine (module M00017, partly present)
(1) L-Aspartate => 4-Phospho-L-aspartate. ATP + L-Aspartate <=> ADP + 4-Phospho-L-aspartate (R00480, EC 2.7.2.4). Catalysed by aspartate kinase: CYR75_13870, CYR75_03180.
(2) 4-Phospho-L-aspartate => L-Aspartate 4-semialdehyde. L-Aspartate 4-semialdehyde + Orthophosphate + NADP+ <=> 4-Phospho-L-aspartate + NADPH + H+ (R02291, EC 1.2.1.11). Catalysed by aspartate-semialdehyde dehydrogenase: asd (CYR75_14865), CYR75_12270.
(3) L-Aspartate 4-semialdehyde <=> L-Homoserine. L-Homoserine + NAD+ <=> L-Aspartate 4-semialdehyde + NADH + H+ (R01773, EC 1.1.1.3). Catalysed by homoserine dehydrogenase: CYR75_07220. Alternatively: L-Homoserine + NADP+ <=> L-Aspartate 4-semialdehyde + NADPH + H+ (R01775, EC 1.1.1.3). Catalysed by homoserine dehydrogenase: CYR75_07220.
(4) L-Homoserine <=> O-Succinyl-L-homoserine. Succinyl-CoA + L-Homoserine <=> CoA + O-Succinyl-L-homoserine (R01777, EC 2.3.1.46). Catalysed by homoserine O-succinyltransferase/O-acetyltransferase: CYR75_08925.
(5) O-Succinyl-L-homoserine => L-Cystathionine. Reaction R03260. No gene is listed for this step.
(6) From the product of step 3: L-Homoserine => O-Phospho-L-homoserine. Reaction R01771. No gene is listed for this step.
(7) O-Phospho-L-homoserine => L-Cystathionine. Reaction R13363. No gene is listed for this step.
(8) L-Cystathionine => L-Homocysteine. L-Cystathionine + H2O <=> L-Homocysteine + Ammonia + Pyruvate (R01286, EC 4.4.1.13). Catalysed by cysteine-S-conjugate beta-lyase: CYR75_01460.
(9) L-Homocysteine => L-Methionine. 5-Methyltetrahydrofolate + L-Homocysteine <=> Tetrahydrofolate + L-Methionine (R00946, EC 2.1.1.13). Catalysed by 5-methyltetrahydrofolate--homocysteine methyltransferase: CYR75_10720. Alternatively: 5-Methyltetrahydropteroyltri-L-glutamate + L-Homocysteine <=> Tetrahydropteroyltri-L-glutamate + L-Methionine (R04405, EC 2.1.1.14). Catalysed by 5-methyltetrahydropteroyltriglutamate--homocysteine methyltransferase: CYR75_09305.

Methionine degradation (module M00035, partly present)
(1) L-Methionine => S-Adenosyl-L-methionine. Orthophosphate + Diphosphate + S-Adenosyl-L-methionine <=> ATP + L-Methionine + H2O (R00177, EC 2.5.1.6). Catalysed by S-adenosylmethionine synthetase: CYR75_12915.
(2) S-Adenosyl-L-methionine => S-Adenosyl-L-homocysteine. S-Adenosyl-L-methionine + DNA cytosine <=> S-Adenosyl-L-homocysteine + 5-Methylcytosine in DNA (R04858, EC 2.1.1.37). Catalysed by DNA (cytosine-5)-methyltransferase 1: CYR75_04635, CYR75_00405, CYR75_00470.
(3) S-Adenosyl-L-homocysteine => L-Homocysteine. S-Adenosyl-L-homocysteine + H2O <=> Adenosine + L-Homocysteine (R00192, EC 3.13.2.1). Catalysed by adenosylhomocysteinase: CYR75_12910.
(4) L-Serine + L-Homocysteine => L-Cystathionine. Reaction R01290. No gene is listed for this step.

Further reactions
- 5'-Methylthioadenosine => 5-Methylthio-D-ribose. 5'-Methylthioadenosine + H2O <=> Adenine + 5-Methylthio-D-ribose (R01401, EC 3.2.2.9). Catalysed by adenosylhomocysteine nucleosidase: CYR75_01355, CYR75_00270.
- 5'-Methylthioadenosine => S-Methyl-5-thio-D-ribose 1-phosphate. 5'-Methylthioadenosine + Orthophosphate <=> Adenine + S-Methyl-5-thio-D-ribose 1-phosphate (R01402, EC 2.4.2.28). Catalysed by purine-nucleoside/S-methyl-5'-thioadenosine phosphorylase / adenosine deaminase: CYR75_04810.
- S-Adenosyl-L-homocysteine => S-Ribosyl-L-homocysteine. S-Adenosyl-L-homocysteine + H2O <=> S-Ribosyl-L-homocysteine + Adenine (R00194, EC 3.2.2.9). Catalysed by adenosylhomocysteine nucleosidase: CYR75_01355, CYR75_00270.
- Methanethiol => L-Methionine. O-Acetyl-L-homoserine + Methanethiol <=> L-Methionine + Acetate (R00651, EC 2.5.1.49). Catalysed by O-acetylhomoserine (thiol)-lyase: CYR75_03075.
- 5'-Methylthioadenosine => 5'-S-Methyl-5'-thioinosine. 5'-Methylthioadenosine + H2O <=> 5'-S-Methyl-5'-thioinosine + Ammonia (R09660, EC 3.5.4.31). Catalysed by 5-methylthioadenosine/S-adenosylhomocysteine deaminase: CYR75_10245.
- S-Inosyl-L-homocysteine => S-Adenosyl-L-homocysteine. S-Adenosyl-L-homocysteine + H2O <=> S-Inosyl-L-homocysteine + Ammonia (R00193, EC 3.5.4.28). Catalysed by 5-methylthioadenosine/S-adenosylhomocysteine deaminase: CYR75_10245.
- L-Homoserine => O-Acetyl-L-homoserine. Acetyl-CoA + L-Homoserine <=> CoA + O-Acetyl-L-homoserine (R01776, EC 2.3.1.31). Catalysed by homoserine O-succinyltransferase/O-acetyltransferase: CYR75_08925.
- O-Acetyl-L-homoserine => L-Homocysteine. O-Acetyl-L-homoserine + Hydrogen sulfide <=> L-Homocysteine + Acetate (R01287, EC 2.5.1.49). Catalysed by O-acetylhomoserine (thiol)-lyase: CYR75_03075.
- O-Acetyl-L-homoserine => L-Homocysteine. O-Acetyl-L-homoserine + Thiosulfate + Thioredoxin + H+ <=> L-Homocysteine + Sulfite + Thioredoxin disulfide + Acetate (R02026). Catalysed by O-acetylhomoserine (thiol)-lyase: CYR75_03075.
- 2-Oxobutanoate <=> (S)-2-Aminobutanoate. (S)-2-Aminobutanoate + 2-Oxoglutarate <=> 2-Oxobutanoate + L-Glutamate (R10991, EC 2.6.1.42). Catalysed by branched-chain amino acid aminotransferase: CYR75_10000, CYR75_02475.
- (S)-2-Aminobutanoate => gamma-L-Glutamyl-L-2-aminobutyrate. ATP + L-Glutamate + (S)-2-Aminobutanoate <=> ADP + Orthophosphate + gamma-L-Glutamyl-L-2-aminobutyrate (R10993, EC 6.3.2.2). Catalysed by glutamate---cysteine ligase: CYR75_01485.
- gamma-L-Glutamyl-L-2-aminobutyrate => Ophthalmate. ATP + gamma-L-Glutamyl-L-2-aminobutyrate + Glycine <=> ADP + Orthophosphate + Ophthalmate (R10994, EC 6.3.2.3). Catalysed by glutathione synthase: CYR75_11515.
- O-Succinyl-L-homoserine => L-Homocysteine. O-Succinyl-L-homoserine + Hydrogen sulfide <=> L-Homocysteine + Succinate (R01288, EC 2.5.1.-). Catalysed by O-succinylhomoserine sulfhydrylase: metZ (CYR75_01975).
- L-Cysteine <=> Pyruvate. L-Cysteine + H2O <=> Hydrogen sulfide + Pyruvate + Ammonia (R00782, EC 4.4.1.13). Catalysed by cysteine-S-conjugate beta-lyase: CYR75_01460.
- 3-Sulfino-L-alanine => 3-Sulfinylpyruvate. 3-Sulfino-L-alanine + 2-Oxoglutarate <=> 3-Sulfinylpyruvate + L-Glutamate (R02619, EC 2.6.1.1). Catalysed by aspartate aminotransferase: CYR75_02630; aspartate aminotransferase: CYR75_03965.
- Mercaptopyruvate => Pyruvate. Mercaptopyruvate + Thioredoxin <=> Hydrogen sulfide + Pyruvate + Thioredoxin disulfide (R03105, EC 2.8.1.2). Catalysed by thiosulfate/3-mercaptopyruvate sulfurtransferase: CYR75_03960.
- L-Cysteine <=> Mercaptopyruvate. L-Cysteine + 2-Oxoglutarate <=> Mercaptopyruvate + Glutamate (R00896, EC 2.6.1.1). Catalysed by aspartate aminotransferase: CYR75_02630; aspartate aminotransferase: CYR75_03965.
- L-Cysteate <=> 3-Sulfopyruvate. L-Cysteate + 2-Oxoglutarate <=> 3-Sulfopyruvate + L-Glutamate (R02433, EC 2.6.1.1). Catalysed by aspartate aminotransferase: CYR75_02630; aspartate aminotransferase: CYR75_03965.
- L-Cystine => Thiocysteine. L-Cystine + H2O <=> Pyruvate + Ammonia + Thiocysteine (R02408, EC 4.4.1.13). Catalysed by cysteine-S-conjugate beta-lyase: CYR75_01460.
- L-Serine => Dehydroalanine. L-Serine <=> Dehydroalanine + H2O (R00590, EC 4.3.1.17). Catalysed by L-serine dehydratase: CYR75_11020.
- O-Phospho-L-serine <=> 3-Phosphonooxypyruvate. O-Phospho-L-serine + 2-Oxoglutarate <=> 3-Phosphonooxypyruvate + L-Glutamate (R04173, EC 2.6.1.52). Catalysed by phosphoserine aminotransferase: CYR75_01345.
- 3-Phosphonooxypyruvate <=> 3-Phospho-D-glycerate. 3-Phospho-D-glycerate + NAD+ <=> 3-Phosphonooxypyruvate + NADH + H+ (R01513, EC 1.1.1.95). Catalysed by D-3-phosphoglycerate dehydrogenase / 2-oxoglutarate reductase: CYR75_01340.
- O-Phospho-L-serine => L-Cysteine. O-Phospho-L-serine + Hydrogen sulfide <=> L-Cysteine + Orthophosphate (R07274, EC 2.5.1.47). Catalysed by cysteine synthase: CYR75_06460, CYR75_15810.
- L-Methionine S-oxide => L-Methionine. L-Methionine + Thioredoxin disulfide + H2O <=> L-Methionine S-oxide + Thioredoxin (R02025, EC 1.8.4.14). Catalysed by L-methionine (R)-S-oxide reductase: CYR75_13640.
- (2R)-3-Sulfolactate <=> 3-Sulfopyruvate. (2R)-3-Sulfolactate + NAD+ <=> 3-Sulfopyruvate + NADH + H+ (R07136, EC 1.1.1.37). Catalysed by malate dehydrogenase: mdh (CYR75_02965).

Modules complete in this genome
- Cysteine biosynthesis, serine => cysteine (M00021)
